A KEGG organism pathway
Organism: Pseudomonas paraeruginosa PA7 (Prokaryotes > Bacteria > other Gammaproteobacteria > Pseudomonas)
The steps and any description are KEGG's general ones. This genome's genes are matched to them by orthology.

[Reaction sequence 1]
1. 5-Phospho-alpha-D-ribose 1-diphosphate + L-Glutamine => 5-Phosphoribosylamine. 5-Phosphoribosylamine + Diphosphate + L-Glutamate <=> L-Glutamine + 5-Phospho-alpha-D-ribose 1-diphosphate + H2O (R01072, EC 2.4.2.14). Catalysed by amidophosphoribosyltransferase: purF (PSPA7_2025).
2. 5-Phosphoribosylamine => 5'-Phosphoribosylglycinamide. ATP + 5-Phosphoribosylamine + Glycine <=> ADP + Orthophosphate + 5'-Phosphoribosylglycinamide (R04144, EC 6.3.4.13). Catalysed by phosphoribosylamine---glycine ligase: purD (PSPA7_5575).
3. 5'-Phosphoribosylglycinamide => 5'-Phosphoribosyl-N-formylglycinamide. 10-Formyltetrahydrofolate + 5'-Phosphoribosylglycinamide <=> Tetrahydrofolate + 5'-Phosphoribosyl-N-formylglycinamide (R04325, EC 2.1.2.2). Catalysed by phosphoribosylglycinamide formyltransferase 1: purN (PSPA7_4565). Alternatively: Formate + ATP + 5'-Phosphoribosylglycinamide <=> ADP + Orthophosphate + 5'-Phosphoribosyl-N-formylglycinamide (R06974, EC 6.3.1.21). Catalysed by phosphoribosylglycinamide formyltransferase 2: purT (PSPA7_1367).
4. 5'-Phosphoribosyl-N-formylglycinamide => 2-(Formamido)-N1-(5'-phosphoribosyl)acetamidine. ATP + 5'-Phosphoribosyl-N-formylglycinamide + L-Glutamine + H2O <=> ADP + Orthophosphate + 2-(Formamido)-N1-(5'-phosphoribosyl)acetamidine + L-Glutamate (R04463, EC 6.3.5.3). Catalysed by phosphoribosylformylglycinamidine synthase: purL (PSPA7_1354).
5. 2-(Formamido)-N1-(5'-phosphoribosyl)acetamidine => Aminoimidazole ribotide. ATP + 2-(Formamido)-N1-(5'-phosphoribosyl)acetamidine <=> ADP + Orthophosphate + Aminoimidazole ribotide (R04208, EC 6.3.3.1). Catalysed by phosphoribosylformylglycinamidine cyclo-ligase: purM (PSPA7_4564).
6. Aminoimidazole ribotide => 5-Carboxyamino-1-(5-phospho-D-ribosyl)imidazole. ATP + Aminoimidazole ribotide + HCO3- <=> ADP + Orthophosphate + 5-Carboxyamino-1-(5-phospho-D-ribosyl)imidazole (R07404, EC 6.3.4.18). Catalysed by 5-(carboxyamino)imidazole ribonucleotide synthase: purK (PSPA7_6213).
7. 5-Carboxyamino-1-(5-phospho-D-ribosyl)imidazole <=> 1-(5-Phospho-D-ribosyl)-5-amino-4-imidazolecarboxylate (R07405, EC 5.4.99.18). Catalysed by 5-(carboxyamino)imidazole ribonucleotide mutase: purE (PSPA7_6214).
8. 1-(5-Phospho-D-ribosyl)-5-amino-4-imidazolecarboxylate <=> 1-(5'-Phosphoribosyl)-5-amino-4-(N-succinocarboxamide)-imidazole. ATP + 1-(5-Phospho-D-ribosyl)-5-amino-4-imidazolecarboxylate + L-Aspartate <=> ADP + Orthophosphate + 1-(5'-Phosphoribosyl)-5-amino-4-(N-succinocarboxamide)-imidazole (R04591, EC 6.3.2.6). Catalysed by phosphoribosylaminoimidazole-succinocarboxamide synthase: purC (PSPA7_4384).
9. 1-(5'-Phosphoribosyl)-5-amino-4-(N-succinocarboxamide)-imidazole <=> 1-(5'-Phosphoribosyl)-5-amino-4-imidazolecarboxamide. 1-(5'-Phosphoribosyl)-5-amino-4-(N-succinocarboxamide)-imidazole <=> Fumarate + 1-(5'-Phosphoribosyl)-5-amino-4-imidazolecarboxamide (R04559, EC 4.3.2.2). Catalysed by adenylosuccinate lyase: purB (PSPA7_2578).
10. 1-(5'-Phosphoribosyl)-5-amino-4-imidazolecarboxamide => 1-(5'-Phosphoribosyl)-5-formamido-4-imidazolecarboxamide. 10-Formyltetrahydrofolate + 1-(5'-Phosphoribosyl)-5-amino-4-imidazolecarboxamide <=> Tetrahydrofolate + 1-(5'-Phosphoribosyl)-5-formamido-4-imidazolecarboxamide (R04560, EC 2.1.2.3). Catalysed by phosphoribosylaminoimidazolecarboxamide formyltransferase / IMP cyclohydrolase: purH (PSPA7_5574).
11. 1-(5'-Phosphoribosyl)-5-formamido-4-imidazolecarboxamide <=> IMP. IMP + H2O <=> 1-(5'-Phosphoribosyl)-5-formamido-4-imidazolecarboxamide (R01127, EC 3.5.4.10). Catalysed by phosphoribosylaminoimidazolecarboxamide formyltransferase / IMP cyclohydrolase: purH.

[Reaction sequence 2 (genes listed for only part of it)]
1. AMP => IMP. Reaction R00181. No gene is listed for this step.
2. IMP => Inosine. IMP + H2O <=> Inosine + Orthophosphate (R01126, EC 3.1.3.5, 3.1.3.-). Catalysed by 5'/3'-nucleotidase: surE (PSPA7_1514); GMP/IMP 5'-nucleotidase: PSPA7_5917.
3. From the substrate of step 1: AMP => Adenosine. AMP + H2O <=> Adenosine + Orthophosphate (R00183, EC 3.1.3.5). Catalysed by 5'/3'-nucleotidase: surE.
4. Adenosine => Inosine. Adenosine + H2O <=> Inosine + Ammonia (R01560, EC 3.5.4.4). Catalysed by purine-nucleoside/S-methyl-5'-thioadenosine phosphorylase / adenosine deaminase: PSPA7_3857, PSPA7_5182.
5. Inosine <=> Hypoxanthine. Inosine + Orthophosphate <=> Hypoxanthine + alpha-D-Ribose 1-phosphate (R01863, EC 2.4.2.1). Catalysed by purine-nucleoside/S-methyl-5'-thioadenosine phosphorylase / adenosine deaminase: PSPA7_3857, PSPA7_5182; purine/pyrimidine-nucleoside phosphorylase: PSPA7_3754.
6. Hypoxanthine => Xanthine. Hypoxanthine + NAD+ + H2O <=> Xanthine + NADH + H+ (R01768, EC 1.17.1.4). Catalysed by xanthine dehydrogenase YagR molybdenum-binding subunit: PSPA7_3354; xanthine dehydrogenase YagS FAD-binding subunit: PSPA7_3355; xanthine dehydrogenase small subunit: xdhA (PSPA7_3809); xanthine dehydrogenase large subunit: xdhB (PSPA7_3810); xanthine dehydrogenase YagT iron-sulfur-binding subunit: PSPA7_3356.
7. Xanthine => Urate. Xanthine + NAD+ + H2O <=> Urate + NADH + H+ (R02103, EC 1.17.1.4). Catalysed by xanthine dehydrogenase YagR molybdenum-binding subunit: PSPA7_3354; xanthine dehydrogenase YagS FAD-binding subunit: PSPA7_3355; xanthine dehydrogenase small subunit: xdhA; xanthine dehydrogenase large subunit: xdhB; xanthine dehydrogenase YagT iron-sulfur-binding subunit: PSPA7_3356.

[Reaction sequence 3]
1. IMP => Xanthosine 5'-phosphate. IMP + NAD+ + H2O <=> Xanthosine 5'-phosphate + NADH + H+ (R01130, EC 1.1.1.205). Catalysed by IMP dehydrogenase: guaB (PSPA7_1346).
2. Xanthosine 5'-phosphate => GMP. ATP + Xanthosine 5'-phosphate + Ammonia <=> AMP + Diphosphate + GMP (R01230, EC 6.3.5.2). Catalysed by GMP synthase (glutamine-hydrolysing): guaA (PSPA7_1347). Alternatively: ATP + Xanthosine 5'-phosphate + L-Glutamine + H2O <=> AMP + Diphosphate + GMP + L-Glutamate (R01231, EC 6.3.5.2). Catalysed by GMP synthase (glutamine-hydrolysing): guaA.
3. GMP <=> GDP. ATP + GMP <=> ADP + GDP (R00332, EC 2.7.4.8). Catalysed by guanylate kinase: gmk (PSPA7_6112).
4. GDP <=> GTP. ATP + GDP <=> ADP + GTP (R00330, EC 2.7.4.6). Catalysed by nucleoside-diphosphate kinase: ndk (PSPA7_1307).

[Reaction sequence 4]
1. IMP => N6-(1,2-Dicarboxyethyl)-AMP. GTP + IMP + L-Aspartate <=> GDP + Orthophosphate + N6-(1,2-Dicarboxyethyl)-AMP (R01135, EC 6.3.4.4). Catalysed by adenylosuccinate synthase: purA (PSPA7_5667).
2. N6-(1,2-Dicarboxyethyl)-AMP => AMP. N6-(1,2-Dicarboxyethyl)-AMP <=> Fumarate + AMP (R01083, EC 4.3.2.2). Catalysed by adenylosuccinate lyase: purB.
3. AMP <=> ADP. ATP + AMP <=> 2 ADP (R00127, EC 2.7.4.3). Catalysed by adenylate kinase: adk (PSPA7_1452).
4. ADP <=> ATP. ATP + NDP <=> ADP + Nucleoside triphosphate (R00331, EC 2.7.4.6). Catalysed by nucleoside-diphosphate kinase: ndk.

[Reaction sequence 5]
1. ADP => dADP. dADP + Thioredoxin disulfide + H2O <=> Thioredoxin + ADP (R02017, EC 1.17.4.1). Catalysed by ribonucleoside-diphosphate reductase alpha chain: PSPA7_4224, PSPA7_6298; ribonucleoside-diphosphate reductase beta chain: nrdB (PSPA7_4225).
2. dADP <=> dATP. ATP + dADP <=> ADP + dATP (R01137, EC 2.7.4.6). Catalysed by nucleoside-diphosphate kinase: ndk.
3. New starting compound: GDP => dGDP. dGDP + Thioredoxin disulfide + H2O <=> GDP + Thioredoxin (R02019, EC 1.17.4.1). Catalysed by ribonucleoside-diphosphate reductase alpha chain: PSPA7_4224, PSPA7_6298; ribonucleoside-diphosphate reductase beta chain: nrdB.
4. dGDP <=> dGTP. ATP + dGDP <=> ADP + dGTP (R01857, EC 2.7.4.6). Catalysed by nucleoside-diphosphate kinase: ndk.
5. New starting compound: CDP => dCDP. dCDP + Thioredoxin disulfide + H2O <=> Thioredoxin + CDP (R02024, EC 1.17.4.1). Catalysed by ribonucleoside-diphosphate reductase alpha chain: PSPA7_4224, PSPA7_6298; ribonucleoside-diphosphate reductase beta chain: nrdB.
6. dCDP => dCTP. ATP + dCDP <=> ADP + dCTP (R02326, EC 2.7.4.6). Catalysed by nucleoside-diphosphate kinase: ndk.
7. New starting compound: UDP => dUDP. dUDP + Thioredoxin disulfide + H2O <=> Thioredoxin + UDP (R02018, EC 1.17.4.1). Catalysed by ribonucleoside-diphosphate reductase alpha chain: PSPA7_4224, PSPA7_6298; ribonucleoside-diphosphate reductase beta chain: nrdB.
8. dUDP => dUTP. ATP + dUDP <=> ADP + dUTP (R02331, EC 2.7.4.6). Catalysed by nucleoside-diphosphate kinase: ndk.

[Reaction sequence 6]
1. GMP => Guanosine. GMP + H2O <=> Guanosine + Orthophosphate (R01227, EC 3.1.3.5, 3.1.3.-). Catalysed by 5'/3'-nucleotidase: surE; GMP/IMP 5'-nucleotidase: PSPA7_5917.
2. Guanosine <=> Guanine. Guanosine + Orthophosphate <=> Guanine + alpha-D-Ribose 1-phosphate (R02147, EC 2.4.2.1). Catalysed by purine-nucleoside/S-methyl-5'-thioadenosine phosphorylase / adenosine deaminase: PSPA7_3857, PSPA7_5182; purine/pyrimidine-nucleoside phosphorylase: PSPA7_3754.
3. Guanine => Xanthine. Guanine + H2O <=> Xanthine + Ammonia (R01676, EC 3.5.4.3). Catalysed by guanine deaminase: guaD2 (PSPA7_0210), PSPA7_2740, guaD1 (PSPA7_3812).
4. Xanthine => Urate. Reaction R02103 (PSPA7_3354, PSPA7_3355, xdhA, xdhB, PSPA7_3356), as in step 7 of reaction sequence 2.

[Reaction sequence 7 (genes listed for only part of it)]
1. Xanthine => Urate. Reaction R02103 (PSPA7_3354, PSPA7_3355, xdhA, xdhB, PSPA7_3356), as in step 7 of reaction sequence 2.
2. Urate => 5-Hydroxyisourate. Reaction R02106 or R09514. No gene is listed for this step.
3. 5-Hydroxyisourate => 5-Hydroxy-2-oxo-4-ureido-2,5-dihydro-1H-imidazole-5-carboxylate. 5-Hydroxyisourate + H2O <=> 5-Hydroxy-2-oxo-4-ureido-2,5-dihydro-1H-imidazole-5-carboxylate (R06601, EC 3.5.2.17). Catalysed by 5-hydroxyisourate hydrolase: uraH (PSPA7_3816).
4. 5-Hydroxy-2-oxo-4-ureido-2,5-dihydro-1H-imidazole-5-carboxylate => (S)-Allantoin. 5-Hydroxy-2-oxo-4-ureido-2,5-dihydro-1H-imidazole-5-carboxylate <=> (S)-Allantoin + CO2 (R06604, EC 4.1.1.97). Catalysed by 2-oxo-4-hydroxy-4-carboxy-5-ureidoimidazoline decarboxylase: PSPA7_3819.
5. (S)-Allantoin <=> Allantoate. (S)-Allantoin + H2O <=> Allantoate (R02425, EC 3.5.2.5). Catalysed by allantoinase: PSPA7_3818.
6. Allantoate <=> Urea. Allantoate + H2O <=> (S)-Ureidoglycolate + Urea (R02422, EC 3.5.3.4). Catalysed by allantoicase: alc (PSPA7_3820).

[Further reactions]
D-Ribose 5-phosphate => 5-Phospho-alpha-D-ribose 1-diphosphate. ATP + D-Ribose 5-phosphate <=> AMP + 5-Phospho-alpha-D-ribose 1-diphosphate (R01049, EC 2.7.6.1). Catalysed by ribose-phosphate pyrophosphokinase: prs (PSPA7_5320).
1-(5'-Phosphoribosyl)-5-amino-4-imidazolecarboxamide <=> 5-Amino-4-imidazolecarboxyamide. 1-(5'-Phosphoribosyl)-5-amino-4-imidazolecarboxamide + Diphosphate <=> 5-Amino-4-imidazolecarboxyamide + 5-Phospho-alpha-D-ribose 1-diphosphate (R04378, EC 2.4.2.7). Catalysed by adenine phosphoribosyltransferase: apt (PSPA7_3789).
AMP => Adenine. AMP + H2O <=> Adenine + D-Ribose 5-phosphate (R00182, EC 3.2.2.4). Catalysed by AMP nucleosidase: amn (PSPA7_1138); pyrimidine/purine-5'-nucleotide nucleosidase: PSPA7_0977.
Adenine => Hypoxanthine. Adenine + H2O <=> Hypoxanthine + Ammonia (R01244, EC 3.5.4.2). Catalysed by adenine deaminase: add (PSPA7_0226).
Hypoxanthine => IMP. IMP + Diphosphate <=> Hypoxanthine + 5-Phospho-alpha-D-ribose 1-diphosphate (R01132, EC 2.4.2.8). Catalysed by hypoxanthine phosphoribosyltransferase: PSPA7_5294.
dAMP <=> dADP. ATP + dAMP <=> ADP + dADP (R01547, EC 2.7.4.3). Catalysed by adenylate kinase: adk.
dAMP <=> Deoxyadenosine. dAMP + H2O <=> Deoxyadenosine + Orthophosphate (R02088, EC 3.1.3.5). Catalysed by 5'/3'-nucleotidase: surE.
AMP <=> Adenine. AMP + Diphosphate <=> Adenine + 5-Phospho-alpha-D-ribose 1-diphosphate (R00190, EC 2.4.2.7). Catalysed by adenine phosphoribosyltransferase: apt.
Adenosine <=> Adenine. Adenosine + Orthophosphate <=> Adenine + alpha-D-Ribose 1-phosphate (R01561, EC 2.4.2.1). Catalysed by purine-nucleoside/S-methyl-5'-thioadenosine phosphorylase / adenosine deaminase: PSPA7_3857, PSPA7_5182; purine/pyrimidine-nucleoside phosphorylase: PSPA7_3754.
Xanthine => Xanthosine 5'-phosphate. Xanthosine 5'-phosphate + Diphosphate <=> Xanthine + 5-Phospho-alpha-D-ribose 1-diphosphate (R02142, EC 2.4.2.22, 2.4.2.8). Catalysed by hypoxanthine phosphoribosyltransferase: PSPA7_5294; xanthine phosphoribosyltransferase: xpt (PSPA7_6072).
Xanthosine 5'-phosphate => Xanthosine. Xanthosine 5'-phosphate + H2O <=> Xanthosine + Orthophosphate (R02719, EC 3.1.3.5). Catalysed by 5'/3'-nucleotidase: surE.
Xanthosine <=> Xanthine. Xanthosine + Orthophosphate <=> Xanthine + alpha-D-Ribose 1-phosphate (R02297, EC 2.4.2.1). Catalysed by purine/pyrimidine-nucleoside phosphorylase: PSPA7_3754.
(S)-Ureidoglycine => (S)-Ureidoglycolate. (S)-Ureidoglycine + H2O <=> (S)-Ureidoglycolate + Ammonia (R05554, EC 3.5.3.26). Catalysed by (S)-ureidoglycine aminohydrolase: PSPA7_4237.
(S)-Ureidoglycolate <=> Urea + Glyoxylate. (S)-Ureidoglycolate <=> Glyoxylate + Urea (R00776, EC 4.3.2.3). Catalysed by ureidoglycolate lyase: PSPA7_3821.
Urea => HCO3- + Ammonia. Urea + 2 H2O <=> HCO3- + 2 Ammonia (R13420, EC 3.5.1.5). Catalysed by urease subunit alpha: ureC (PSPA7_5589); urease subunit beta: ureB (PSPA7_5588); urease subunit gamma: ureA (PSPA7_5586).
Carbamoyl phosphate => HCO3- + Ammonia. ATP + Ammonia + HCO3- <=> ADP + Carbamoyl phosphate + H2O (R00150, EC 2.7.2.2). Catalysed by carbamate kinase: arcC (PSPA7_5913).
P1,P4-Bis(5'-adenosyl)tetraphosphate => ADP. P1,P4-Bis(5'-adenosyl)tetraphosphate + H2O <=> 2 ADP (R00125, EC 3.6.1.41). Catalysed by bis(5'-nucleosyl)-tetraphosphatase (symmetrical): PSPA7_0734.
ATP => AMP. ATP + H2O <=> AMP + Diphosphate (R00087, EC 3.6.1.9). Catalysed by nucleoside triphosphate diphosphatase: PSPA7_4575.
ATP => 3',5'-Cyclic AMP. ATP <=> 3',5'-Cyclic AMP + Diphosphate (R00089, EC 4.6.1.1). Catalysed by adenylate cyclase: PSPA7_1908; adenylate cyclase, class 1: cyaA (PSPA7_6014).
3',5'-Cyclic AMP => AMP. 3',5'-Cyclic AMP + H2O <=> AMP (R00191, EC 3.1.4.53). Catalysed by 3',5'-cyclic-AMP phosphodiesterase: PSPA7_5698.
ATP => dATP. ATP + Formate <=> dATP + CO2 + H2O (R11634, EC 1.1.98.6). Catalysed by ribonucleoside-triphosphate reductase (formate): nrdD (PSPA7_3365).
Guanine => GMP. GMP + Diphosphate <=> Guanine + 5-Phospho-alpha-D-ribose 1-diphosphate (R01229, EC 2.4.2.22, 2.4.2.8). Catalysed by hypoxanthine phosphoribosyltransferase: PSPA7_5294; xanthine phosphoribosyltransferase: xpt.
dGTP => dGMP. dGTP + H2O <=> dGMP + Diphosphate (R01855, EC 3.6.1.-). Catalysed by XTP/dITP diphosphohydrolase: rdgB (PSPA7_0486).
dGMP <=> Deoxyguanosine. dGMP + H2O <=> Deoxyguanosine + Orthophosphate (R01968, EC 3.1.3.5). Catalysed by 5'/3'-nucleotidase: surE.
dGMP <=> dGDP. ATP + dGMP <=> ADP + dGDP (R02090, EC 2.7.4.8). Catalysed by guanylate kinase: gmk.
N6-Succino-2-amino-2'-deoxyadenylate => dZMP. N6-Succino-2-amino-2'-deoxyadenylate <=> dZMP + Fumarate (R12851, EC 4.3.2.2). Catalysed by adenylosuccinate lyase: purB.
dZMP => dZDP. dZMP + ATP <=> dZDP + ADP (R12852, EC 2.7.4.8). Catalysed by guanylate kinase: gmk.
dZDP => dZTP. dZDP + ATP <=> dZTP + ADP (R12853, EC 2.7.4.6). Catalysed by nucleoside-diphosphate kinase: ndk.
dGTP => Deoxyguanosine. dGTP + H2O <=> Deoxyguanosine + Triphosphate (R01856, EC 3.1.5.1). Catalysed by dGTPase: PSPA7_2095, dgt (PSPA7_4245).
GTP => GMP. GTP + H2O <=> GMP + Diphosphate (R00426, EC 3.6.1.9). Catalysed by nucleoside triphosphate diphosphatase: PSPA7_4575.
GTP => Guanosine 3'-diphosphate 5'-triphosphate. ATP + GTP <=> AMP + Guanosine 3'-diphosphate 5'-triphosphate (R00429, EC 2.7.6.5). Catalysed by GTP pyrophosphokinase: relA (PSPA7_4576); GTP diphosphokinase / guanosine-3',5'-bis(diphosphate) 3'-diphosphatase: spoT (PSPA7_6114).
Guanosine 3'-diphosphate 5'-triphosphate <=> Guanosine 3',5'-bis(diphosphate). Guanosine 3'-diphosphate 5'-triphosphate + H2O <=> Guanosine 3',5'-bis(diphosphate) + Orthophosphate (R03409, EC 3.6.1.11, 3.6.1.40). Catalysed by exopolyphosphatase / guanosine-5'-triphosphate,3'-diphosphate pyrophosphatase: ppx (PSPA7_5986).
Guanosine 3',5'-bis(diphosphate) <=> GDP. Guanosine 3',5'-bis(diphosphate) + H2O <=> GDP + Diphosphate (R00336, EC 3.1.7.2). Catalysed by GTP diphosphokinase / guanosine-3',5'-bis(diphosphate) 3'-diphosphatase: spoT.
GTP => 3',5'-Cyclic GMP. GTP <=> 3',5'-Cyclic GMP + Diphosphate (R00434, EC 4.6.1.1). Catalysed by adenylate cyclase: PSPA7_1908; adenylate cyclase, class 1: cyaA.
GTP => dGTP. GTP + Formate <=> dGTP + CO2 + H2O (R11633, EC 1.1.98.6). Catalysed by ribonucleoside-triphosphate reductase (formate): nrdD.
IDP <=> ITP. ATP + IDP <=> ADP + ITP (R00722, EC 2.7.4.6). Catalysed by nucleoside-diphosphate kinase: ndk.
ITP => IMP. ITP + H2O <=> IMP + Diphosphate (R00720, EC 3.6.1.66). Catalysed by XTP/dITP diphosphohydrolase: rdgB; nucleoside triphosphate diphosphatase: PSPA7_4575.
ADP-ribose => D-Ribose 5-phosphate. ADP-ribose + H2O <=> AMP + D-Ribose 5-phosphate (R01054, EC 3.6.1.13, 3.6.1.-). Catalysed by ADP-ribose diphosphatase: PSPA7_5700; ADP compounds hydrolase: PSPA7_5916.
alpha-D-Ribose 1-phosphate <=> D-Ribose 5-phosphate (R01057, EC 5.4.2.2). Catalysed by phosphomannomutase / phosphoglucomutase: algC (PSPA7_6098).
XTP => Xanthosine 5'-phosphate. XTP + H2O <=> Xanthosine 5'-phosphate + Diphosphate (R02720, EC 3.6.1.66). Catalysed by XTP/dITP diphosphohydrolase: rdgB.
dIDP <=> dITP. ATP + dIDP <=> ADP + dITP (R03530, EC 2.7.4.6). Catalysed by nucleoside-diphosphate kinase: ndk.
dITP => 2'-Deoxyinosine 5'-phosphate. dITP + H2O <=> 2'-Deoxyinosine 5'-phosphate + Diphosphate (R03531, EC 3.6.1.66). Catalysed by XTP/dITP diphosphohydrolase: rdgB.
3'-AMP => Adenosine. 3'-AMP + H2O <=> Adenosine + Orthophosphate (R01562, EC 3.1.3.6). Catalysed by 5'/3'-nucleotidase: surE.
Guanosine 3'-phosphate => Guanosine. Guanosine 3'-phosphate + H2O <=> Guanosine + Orthophosphate (R02148, EC 3.1.3.6). Catalysed by 5'/3'-nucleotidase: surE.
Sulfate => Adenylyl sulfate. ATP + Sulfate <=> Diphosphate + Adenylyl sulfate (R00529, EC 2.7.7.4). Catalysed by bifunctional enzyme CysN/CysC: cysN (PSPA7_5014); sulfate adenylyltransferase subunit 2: cysD (PSPA7_5015).
Adenylyl sulfate => 3'-Phosphoadenylyl sulfate. ATP + Adenylyl sulfate <=> ADP + 3'-Phosphoadenylyl sulfate (R00509, EC 2.7.1.25). Catalysed by bifunctional enzyme CysN/CysC: cysN.

The pathway described above: Purine metabolism - Pseudomonas paraeruginosa PA7
KEGG pathway pap00230
Class: Metabolism > Nucleotide metabolism

[Modules complete in this genome]
De novo purine biosynthesis, PRPP + glutamine => IMP (M00048)
Adenine ribonucleotide biosynthesis, IMP => ADP,ATP (M00049)
Guanine ribonucleotide biosynthesis, IMP => GDP,GTP (M00050)
Deoxyribonucleotide biosynthesis, ADP/GDP/CDP/UDP => dATP/dGTP/dCTP/dUTP (M00053)
PRPP biosynthesis, ribose-5P => PRPP (M00005)
Guanine ribonucleotide degradation, GMP => Urate (M00959)
Adenine ribonucleotide degradation, AMP => Urate (M00958)
